Vitamin B6 metabolism in Photobacterium phosphoreum
Subsystem of Photobacterium_phosphoreum_S39_bc34__testmultiplegenomes.RAST.fbamodel (TheMEMOLab/SalmonMicrobialGenomeAtlas_SMGA), a genome-scale metabolic model of Photobacterium phosphoreum. It holds 12 reactions and 9 genes.
The model file names no subsystems; reactions are grouped by the subsystem or pathway that their identifiers have in BiGG, VMH, KEGG or MetaCyc, so a group may be only a fragment of its pathway.

- 1-deoxy-D-xylulose5-phosphate + 3-Amino-2-oxopropyl phosphate -> 2 H2O + Phosphate + H+ + Pyridoxine phosphate in the cytosol_0. pyridoxine 5'-phosphate synthase (EC 2.6.99.2), encoded by Photobacterium_phosphoreum_S39_bc34__testmultiplegenomes.RAST.CDS.2331.
- O2 + Pyridoxine phosphate -> Pyridoxal phosphate + H2O2 in the cytosol_0. Pyridoxine 5-phosphate:oxygen oxidoreductase (deaminating) (EC 1.4.3.5), encoded by Photobacterium_phosphoreum_S39_bc34__testmultiplegenomes.RAST.CDS.4263.
- H2O + Pyridoxal phosphate -> Phosphate + Pyridoxal in the cytosol_0. pyridoxal-5'-phosphate phosphohydrolase (EC 3.1.3.74), encoded by Photobacterium_phosphoreum_S39_bc34__testmultiplegenomes.RAST.CDS.1926.
- ATP + Pyridoxal -> ADP + Pyridoxal phosphate + H+ in the cytosol_0. ATP:pyridoxal 5'-phosphotransferase (EC 2.7.1.35), encoded by Photobacterium_phosphoreum_S39_bc34__testmultiplegenomes.RAST.CDS.3188.
- H2O + NAD + D-Erythrose4-phosphate -> NADH + 2 H+ + 4-Phosphoerythronate in the cytosol_0. D-erythrose 4-phosphate:NAD+ oxidoreductase (EC 1.2.1.72), encoded by Photobacterium_phosphoreum_S39_bc34__testmultiplegenomes.RAST.CDS.2297.
- NAD + 4-Phosphoerythronate <-> NADH + H+ + 2-Oxo-3-hydroxy-4-phosphobutanoate in the cytosol_0. 4-phospho-D-erythronate:NAD+ 2-oxidoreductase (EC 1.1.1.290), encoded by Photobacterium_phosphoreum_S39_bc34__testmultiplegenomes.RAST.CDS.2648.
- 2-Oxoglutarate + 4-(Phosphonooxy)-threonine <-> L-Glutamate + 2-Oxo-3-hydroxy-4-phosphobutanoate in the cytosol_0. O-Phospho-4-hydroxy-L-threonine:2-oxoglutarate aminotransferase (EC 2.6.1.52), encoded by Photobacterium_phosphoreum_S39_bc34__testmultiplegenomes.RAST.CDS.819.
- NAD + 4-(Phosphonooxy)-threonine <-> NADH + H+ + 2-Amino-3-oxo-4-phosphonooxybutyrate in the cytosol_0. NAD-dependent threonine 4-phosphate dehydrogenase (EC 1.1.1.262), encoded by Photobacterium_phosphoreum_S39_bc34__testmultiplegenomes.RAST.CDS.1541.
- H2O + 4-(Phosphonooxy)-threonine -> Phosphate + 4-Hydroxy-L-threonine in the cytosol_0. O-Phospho-4-hydroxy-L-threonine phospho-lyase (adding water) (EC 4.2.3.1), encoded by Photobacterium_phosphoreum_S39_bc34__testmultiplegenomes.RAST.CDS.1415.
- ATP + Pyridoxol -> ADP + H+ + Pyridoxine phosphate in the cytosol_0. ATP pyridoxine 5 phosphotransferase (EC 2.7.1.-, 2.7.1.35), encoded by Photobacterium_phosphoreum_S39_bc34__testmultiplegenomes.RAST.CDS.3188.
- ATP + PM -> ADP + H+ + Pyridoxamine phosphate in the cytosol_0. ATP:pyridoxal 5'-phosphotransferase (EC 2.7.1.35), encoded by Photobacterium_phosphoreum_S39_bc34__testmultiplegenomes.RAST.CDS.3188.
- H2O + O2 + Pyridoxamine phosphate -> NH3 + Pyridoxal phosphate + H2O2 in the cytosol_0. Pyridoxamine-5'-phosphate:oxygen oxidoreductase (deaminating) (EC 1.4.3.5), encoded by Photobacterium_phosphoreum_S39_bc34__testmultiplegenomes.RAST.CDS.4263.